One subsystem of EMBL GEMs Kitasatospora setae KM 6054, a genome-scale metabolic model of Kitasatospora setae KM 6054: 3 reactions and 6 genes.
The model file names no subsystems; reactions are grouped by the subsystem or pathway that their identifiers have in BiGG, VMH, KEGG or MetaCyc, so a group may be only a fragment of its pathway.

reaction | equation | compartment | EC | gene rule | PMID
L-cysteine | Hydrogen sulfide + L-Serine -> L-Cysteine + H2O | cytosol | 4.2.1.22 | WP_014135403.1 | -
Glycine-cleavage complex | Glycine + H+ + Lipoylprotein -> CO2 + S Aminomethyldihydrolipoylprotein | cytosol | 1.4.4.2 | WP_014134671.1 | -
2-Oxobutanoate dehydrogenase, cytosolic | 2-Oxobutanoate + CoA + NAD+ -> CO2 + NADH + Propanoyl-CoA | cytosol | - | WP_014135356.1 and WP_014139785.1 and WP_033257704.1 and WP_033259635.1 | -

Genes: WP_014135403.1, WP_014134671.1, WP_014135356.1, WP_014139785.1, WP_033257704.1, WP_033259635.1

Subsystem: Glycine, serine and threonine metabolism